Organism: Eucalyptus grandis
Source: MapMan bin assignment (MapMan 3, Phytozome 201)

Genes assigned to this bin (1):
- xylitol

MapMan bin: minor CHO metabolism > misc
Identifier: 3.99.1018
Parent bin: minor CHO metabolism > misc
